Phytoene biosynthesis in Streptomyces kasugaensis

Class: Carotenoid biosynthesis. Proteins placed by automatic annotation (unreviewed entries).

Other members. Genes: hpnD (EYS09_05985, A0A4Q9HZ45)
